Glycolysis / Gluconeogenesis - Abiotrophia defectiva
KEGG pathway adc00010
Organism: Abiotrophia defectiva (Prokaryotes > Bacteria > Bacilli > Abiotrophia)
Projected from a reference pathway through KEGG orthologs, so not all of it need apply to this organism.
Only part of this genome's gene assignments is listed here.
Class: Metabolism > Carbohydrate metabolism

Glycolysis, core module involving three-carbon compounds (module M00002, complete in this genome):
Step 1: Glycerone phosphate <=> D-Glyceraldehyde 3-phosphate. D-Glyceraldehyde 3-phosphate <=> Glycerone phosphate (R01015, EC 5.3.1.1). Catalysed by triosephosphate isomerase (TIM): FOC79_01375, FOC79_02235.
Step 2: D-Glyceraldehyde 3-phosphate <=> 3-Phospho-D-glyceroyl phosphate. D-Glyceraldehyde 3-phosphate + Orthophosphate + NAD+ <=> 3-Phospho-D-glyceroyl phosphate + NADH + H+ (R01061, EC 1.2.1.12). Catalysed by glyceraldehyde 3-phosphate dehydrogenase (phosphorylating): gap (FOC79_01385).
Step 3: 3-Phospho-D-glyceroyl phosphate <=> 3-Phospho-D-glycerate. ATP + 3-Phospho-D-glycerate <=> ADP + 3-Phospho-D-glyceroyl phosphate (R01512, EC 2.7.2.3). Catalysed by phosphoglycerate kinase: FOC79_01380.
Step 4: 3-Phospho-D-glycerate <=> 2-Phospho-D-glycerate. 2-Phospho-D-glycerate <=> 3-Phospho-D-glycerate (R01518, EC 5.4.2.11, 5.4.2.12). Catalysed by 2,3-bisphosphoglycerate-dependent phosphoglycerate mutase: gpmA (FOC79_09290); 2,3-bisphosphoglycerate-independent phosphoglycerate mutase: FOC79_01370.
Step 5: 2-Phospho-D-glycerate <=> Phosphoenolpyruvate. 2-Phospho-D-glycerate <=> Phosphoenolpyruvate + H2O (R00658, EC 4.2.1.11). Catalysed by enolase 1/2/3: eno (FOC79_01365).
Step 6: Phosphoenolpyruvate => Pyruvate. ATP + Pyruvate <=> ADP + Phosphoenolpyruvate (R00200, EC 2.7.1.40). Catalysed by pyruvate kinase: pyk (FOC79_08215).

Pyruvate oxidation, pyruvate => acetyl-CoA (module M00307, complete in this genome):
Step 1: Pyruvate + Thiamin diphosphate => 2-(alpha-Hydroxyethyl)thiamine diphosphate. Pyruvate + Thiamin diphosphate <=> 2-(alpha-Hydroxyethyl)thiamine diphosphate + CO2 (R00014, EC 1.2.4.1). Catalysed by pyruvate dehydrogenase E1 component subunit alpha: pdhA (FOC79_09475); pyruvate dehydrogenase E1 component subunit beta: FOC79_09470.
Step 2: 2-(alpha-Hydroxyethyl)thiamine diphosphate + Enzyme N6-(lipoyl)lysine <=> [Dihydrolipoyllysine-residue acetyltransferase] S-acetyldihydrolipoyllysine + Thiamin diphosphate (R03270, EC 1.2.4.1). Catalysed by pyruvate dehydrogenase E1 component subunit alpha: pdhA; pyruvate dehydrogenase E1 component subunit beta: FOC79_09470.
Step 3: [Dihydrolipoyllysine-residue acetyltransferase] S-acetyldihydrolipoyllysine <=> Acetyl-CoA + Enzyme N6-(dihydrolipoyl)lysine. Acetyl-CoA + Enzyme N6-(dihydrolipoyl)lysine <=> CoA + [Dihydrolipoyllysine-residue acetyltransferase] S-acetyldihydrolipoyllysine (R02569, EC 2.3.1.12). Catalysed by pyruvate dehydrogenase E2 component (dihydrolipoyllysine-residue acetyltransferase): FOC79_09465.
  Alternative to steps 1-3: Pyruvate => Acetyl-CoA. Pyruvate + CoA + NAD+ <=> Acetyl-CoA + CO2 + NADH + H+ (R00209, EC 1.2.1.104). Catalysed by pyruvate dehydrogenase E1 component subunit alpha: pdhA; pyruvate dehydrogenase E1 component subunit beta: FOC79_09470; dihydrolipoyl dehydrogenase: lpdA (FOC79_09460); pyruvate dehydrogenase E2 component (dihydrolipoyllysine-residue acetyltransferase): FOC79_09465.
Step 4: Enzyme N6-(dihydrolipoyl)lysine <=> Enzyme N6-(lipoyl)lysine. Enzyme N6-(dihydrolipoyl)lysine + NAD+ <=> Enzyme N6-(lipoyl)lysine + NADH + H+ (R07618, EC 1.8.1.4). Catalysed by dihydrolipoyl dehydrogenase: lpdA.

Glycolysis (Embden-Meyerhof pathway), glucose => pyruvate (module M00001, partly present):
Step 1: alpha-D-Glucose => alpha-D-Glucose 6-phosphate. ATP + alpha-D-Glucose <=> ADP + alpha-D-Glucose 6-phosphate (R01786, EC 2.7.1.2). Catalysed by glucokinase: FOC79_00055, FOC79_04790.
Step 2: alpha-D-Glucose 6-phosphate <=> D-Fructose 6-phosphate (R13199, EC 5.3.1.9). Catalysed by glucose-6-phosphate isomerase: FOC79_05525.
Step 3: D-Fructose 6-phosphate => D-Fructose 1,6-bisphosphate. ATP + D-Fructose 6-phosphate <=> ADP + D-Fructose 1,6-bisphosphate (R00756, EC 2.7.1.11). Catalysed by 6-phosphofructokinase 1: pfkA (FOC79_08210).
Step 4: D-Fructose 1,6-bisphosphate <=> Glycerone phosphate + D-Glyceraldehyde 3-phosphate. Reaction R01068.
Step 5: Glycerone phosphate <=> D-Glyceraldehyde 3-phosphate. Reaction R01015 (FOC79_01375, FOC79_02235), as in step 1 of module M00002.
Step 6: D-Glyceraldehyde 3-phosphate <=> 3-Phospho-D-glyceroyl phosphate. Reaction R01061 (gap), as in step 2 of module M00002.
Step 7: 3-Phospho-D-glyceroyl phosphate <=> 3-Phospho-D-glycerate. Reaction R01512 (FOC79_01380), as in step 3 of module M00002.
Step 8: 3-Phospho-D-glycerate <=> 2-Phospho-D-glycerate. Reaction R01518 (gpmA, FOC79_01370), as in step 4 of module M00002.
Step 9: 2-Phospho-D-glycerate <=> Phosphoenolpyruvate. Reaction R00658 (eno), as in step 5 of module M00002.
Step 10: Phosphoenolpyruvate => Pyruvate. Reaction R00200 (pyk), as in step 6 of module M00002.

Further reactions:
  alpha-D-Glucose <=> beta-D-Glucose (R01602, EC 5.1.3.3). Catalysed by aldose 1-epimerase: FOC79_05700.
  beta-D-Glucose => beta-D-Glucose 6-phosphate. ATP + beta-D-Glucose <=> ADP + beta-D-Glucose 6-phosphate (R01600, EC 2.7.1.2). Catalysed by glucokinase: FOC79_00055, FOC79_04790.
  alpha-D-Glucose 6-phosphate <=> beta-D-Glucose 6-phosphate (R02739, EC 5.3.1.9). Catalysed by glucose-6-phosphate isomerase: FOC79_05525.
  alpha-D-Glucose 6-phosphate <=> beta-D-Fructose 6-phosphate (R02740, EC 5.3.1.9). Catalysed by glucose-6-phosphate isomerase: FOC79_05525.
  (S)-Lactate <=> Pyruvate. (S)-Lactate + NAD+ <=> Pyruvate + NADH + H+ (R00703, EC 1.1.1.27). Catalysed by L-lactate dehydrogenase: FOC79_04535.
  Ethanol <=> Acetaldehyde. Ethanol + NAD+ <=> Acetaldehyde + NADH + H+ (R00754, EC 1.1.1.1). Catalysed by acetaldehyde dehydrogenase / alcohol dehydrogenase: adhE (FOC79_09025).
  D-Glucose 1-phosphate <=> alpha-D-Glucose 6-phosphate (R00959, EC 5.4.2.2). Catalysed by phosphoglucomutase: FOC79_03630.
  D-Glucose => alpha-D-Glucose 6-phosphate. Protein N(pi)-phospho-L-histidine + D-Glucose <=> Protein histidine + alpha-D-Glucose 6-phosphate (R02738, EC 2.7.1.199). Catalysed by glucose PTS system EIICB or EIICBA component: FOC79_06865; maltose/glucose PTS system EIICB component: FOC79_03795.
  Salicin 6-phosphate => beta-D-Glucose 6-phosphate. Salicin 6-phosphate + H2O <=> Salicyl alcohol + beta-D-Glucose 6-phosphate (R05134, EC 3.2.1.86). Catalysed by 6-phospho-beta-glucosidase: FOC79_02605.
  Arbutin 6-phosphate => beta-D-Glucose 6-phosphate. Arbutin 6-phosphate + H2O <=> Hydroquinone + beta-D-Glucose 6-phosphate (R05133, EC 3.2.1.86). Catalysed by 6-phospho-beta-glucosidase: FOC79_02605.

Modules complete in this genome:
  Glycolysis, core module involving three-carbon compounds (M00002)
  Pyruvate oxidation, pyruvate => acetyl-CoA (M00307)
